UMP biosynthesis via salvage pathway in Allonocardiopsis opalescens

Class: Pyrimidine metabolism. Proteins placed by automatic annotation (unreviewed entries).

Sub-pathway: UMP from uracil
Step 1 of 1: uracil phosphoribosyltransferase (EC 2.4.2.9). Genes: upp (CLV72_103121, A0A2T0Q6R4)
  UMP + diphosphate = 5-phospho-alpha-D-ribose 1-diphosphate + uracil [RHEA:13017]
